Ribosome - Photorhabdus luminescens
KEGG pathway plui03010
Organism: Photorhabdus luminescens (Prokaryotes > Bacteria > Enterobacteria > Photorhabdus)
Derived from the reference map by orthology, which does not show that the pathway is active here.
Class: Genetic Information Processing > Translation

Genes
CE143_08360: 30S ribosomal protein S1 [K02945]
rpsB (CE143_03780): 30S ribosomal protein S2 [K02967]
CE143_23935: 30S ribosomal protein S3 [K02982]
CE143_23845: 30S ribosomal protein S4 [K02986]
rpsE (CE143_23880): 30S ribosomal protein S5 [K02988]
CE143_23080: 30S ribosomal protein S6 [K02990]
CE143_02020: 30S ribosomal protein S7 [K02992]
rpsH (CE143_23895): 30S ribosomal protein S8 [K02994]
CE143_20550: 30S ribosomal protein S9 [K02996]
CE143_23970: 30S ribosomal protein S10 [K02946]
CE143_23850: 30S ribosomal protein S11 [K02948]
CE143_02015: 30S ribosomal protein S12 [K02950]
CE143_23855: 30S ribosomal protein S13 [K02952]
CE143_23900: 30S ribosomal protein S14 [K02954]
CE143_22825: 30S ribosomal protein S15 [K02956]
CE143_06305: 30S ribosomal protein S16 [K02959]
CE143_23920: 30S ribosomal protein S17 [K02961]
rpsR (CE143_23070): 30S ribosomal protein S18 [K02963]
CE143_23945: 30S ribosomal protein S19 [K02965]
CE143_03385: 30S ribosomal protein S20 [K02968]
CE143_19955: 30S ribosomal protein S21 [K02970]
CE143_02050: 50S ribosomal protein L1 [K02863]
CE143_23950: 50S ribosomal protein L2 [K02886]
CE143_23965: 50S ribosomal protein L3 [K02906]
CE143_23960: 50S ribosomal protein L4 [K02926]
CE143_23905: 50S ribosomal protein L5 [K02931]
CE143_23890: 50S ribosomal protein L6 [K02933]
CE143_02060: 50S ribosomal protein L7/L12 [K02935]
CE143_23065: 50S ribosomal protein L9 [K02939]
CE143_02055: 50S ribosomal protein L10 [K02864]
rplK (CE143_02045): 50S ribosomal protein L11 [K02867]
CE143_20555: 50S ribosomal protein L13 [K02871]
CE143_23915: 50S ribosomal protein L14 [K02874]
CE143_23870: 50S ribosomal protein L15 [K02876]
CE143_23930: 50S ribosomal protein L16 [K02878]
rplQ (CE143_23835): 50S ribosomal protein L17 [K02879]
CE143_23885: 50S ribosomal protein L18 [K02881]
rplS (CE143_06320): 50S ribosomal protein L19 [K02884]
CE143_13580: 50S ribosomal protein L20 [K02887]
rplU (CE143_22915): 50S ribosomal protein L21 [K02888]
rplV (CE143_23940): 50S ribosomal protein L22 [K02890]
CE143_23955: 50S ribosomal protein L23 [K02892]
CE143_23910: 50S ribosomal protein L24 [K02895]
CE143_14660: 50S ribosomal protein L25 [K02897]
rpmA (CE143_22910): 50S ribosomal protein L27 [K02899]
CE143_24900: 50S ribosomal protein L28 [K02902]
CE143_23925: 50S ribosomal protein L29 [K02904]
CE143_23875: 50S ribosomal protein L30 [K02907]
CE143_24170: 50S ribosomal protein L31 [K02909]
CE143_00165: 50S ribosomal protein L31 [K02909]
CE143_14490: 50S ribosomal protein L32 [K02911]
rpmG (CE143_24895): 50S ribosomal protein L33 [K02913]
rpmH (CE143_25130): 50S ribosomal protein L34 [K02914]
CE143_13585: 50S ribosomal protein L35 [K02916]
CE143_23860: 50S ribosomal protein L36 [K02919]
CE143_00160: 50S ribosomal protein L36 [K02919]
CE143_00300: 16S ribosomal RNA [K01977]
CE143_03915: 16S ribosomal RNA [K01977]
CE143_22315: 23S ribosomal RNA [K01980]
